MapMan bin: Cell cycle organisation > mitosis and meiosis > chromatin condensation > condensin I/II complex > component CAP-E2/SMC2
Species: Erigeron canadensis
Database: MapMan bin assignment (PLAZA 5.0)
Identifier: 13.3.1.1.2
Parent bin: Cell cycle organisation > mitosis and meiosis > chromatin condensation > condensin I/II complex

Genes assigned to this bin (1):
- ECA234G3187
